Tricarboxylic acid cycle in Phytophthora megakarya

Class: Carbohydrate metabolism. Proteins placed by automatic annotation (unreviewed entries).

Sub-pathway: succinate from succinyl-CoA (ligase route)
Step 1 of 1: succinate--CoA ligase (ADP-forming) (EC 6.2.1.5). Genes: PHMEG_00015271 (A0A225W2R9)
  succinate + ATP + CoA = succinyl-CoA + ADP + phosphate [RHEA:17661]

Sub-pathway: fumarate from succinate (eukaryal route)
Step 1 of 1: succinate dehydrogenase (EC 1.3.5.1). Genes: PHMEG_0006937 (A0A225WPI7), PHMEG_0005470 (A0A225WT70)
  a quinone + succinate = fumarate + a quinol [RHEA:40523]
